HL.SW.v1.0.G044172 targets
Humulus lupulus, PlantRegMap

Method: promoter scan with the factor's binding motif, no further support

Genes with the motif in their promoter (297):
HL.SW.v1.0.G000237, HL.SW.v1.0.G000300, HL.SW.v1.0.G000454, HL.SW.v1.0.G000539, HL.SW.v1.0.G000912, HL.SW.v1.0.G000958, HL.SW.v1.0.G001164, HL.SW.v1.0.G001263, HL.SW.v1.0.G001396, HL.SW.v1.0.G001599, HL.SW.v1.0.G001995, HL.SW.v1.0.G002277, HL.SW.v1.0.G002316, HL.SW.v1.0.G002317, HL.SW.v1.0.G002792, HL.SW.v1.0.G002886, HL.SW.v1.0.G003313, HL.SW.v1.0.G003421, HL.SW.v1.0.G003497, HL.SW.v1.0.G003626, HL.SW.v1.0.G003641, HL.SW.v1.0.G003911, HL.SW.v1.0.G004030, HL.SW.v1.0.G004093, HL.SW.v1.0.G004101,
HL.SW.v1.0.G004113, HL.SW.v1.0.G004166, HL.SW.v1.0.G004239, HL.SW.v1.0.G004345, HL.SW.v1.0.G004413, HL.SW.v1.0.G004958, HL.SW.v1.0.G005032, HL.SW.v1.0.G005268, HL.SW.v1.0.G005771, HL.SW.v1.0.G006259, HL.SW.v1.0.G006289, HL.SW.v1.0.G006296, HL.SW.v1.0.G006422, HL.SW.v1.0.G007286, HL.SW.v1.0.G007299, HL.SW.v1.0.G007324, HL.SW.v1.0.G007409, HL.SW.v1.0.G007552, HL.SW.v1.0.G007554, HL.SW.v1.0.G007657, HL.SW.v1.0.G007700, HL.SW.v1.0.G007918, HL.SW.v1.0.G008023, HL.SW.v1.0.G008514, HL.SW.v1.0.G008654,
HL.SW.v1.0.G008729, HL.SW.v1.0.G008864, HL.SW.v1.0.G009266, HL.SW.v1.0.G009270, HL.SW.v1.0.G009457, HL.SW.v1.0.G009545, HL.SW.v1.0.G009588, HL.SW.v1.0.G009865, HL.SW.v1.0.G009936, HL.SW.v1.0.G010126, HL.SW.v1.0.G010139, HL.SW.v1.0.G010220, HL.SW.v1.0.G010241, HL.SW.v1.0.G010287, HL.SW.v1.0.G010345, HL.SW.v1.0.G010531, HL.SW.v1.0.G010986, HL.SW.v1.0.G011019, HL.SW.v1.0.G011038, HL.SW.v1.0.G011314, HL.SW.v1.0.G011378, HL.SW.v1.0.G011379, HL.SW.v1.0.G011459, HL.SW.v1.0.G011479, HL.SW.v1.0.G011486,
HL.SW.v1.0.G011869, HL.SW.v1.0.G011870, HL.SW.v1.0.G011915, HL.SW.v1.0.G011968, HL.SW.v1.0.G012293, HL.SW.v1.0.G012537, HL.SW.v1.0.G012871, HL.SW.v1.0.G013232, HL.SW.v1.0.G013259, HL.SW.v1.0.G013517, HL.SW.v1.0.G013575, HL.SW.v1.0.G013695, HL.SW.v1.0.G013784, HL.SW.v1.0.G013874, HL.SW.v1.0.G014057, HL.SW.v1.0.G014094, HL.SW.v1.0.G014104, HL.SW.v1.0.G014196, HL.SW.v1.0.G014347, HL.SW.v1.0.G014385, HL.SW.v1.0.G014398, HL.SW.v1.0.G014469, HL.SW.v1.0.G014546, HL.SW.v1.0.G014811, HL.SW.v1.0.G015152,
HL.SW.v1.0.G015240, HL.SW.v1.0.G015422, HL.SW.v1.0.G015496, HL.SW.v1.0.G015555, HL.SW.v1.0.G015565, HL.SW.v1.0.G015687, HL.SW.v1.0.G015709, HL.SW.v1.0.G015749, HL.SW.v1.0.G016081, HL.SW.v1.0.G016144, HL.SW.v1.0.G016196, HL.SW.v1.0.G016386, HL.SW.v1.0.G016861, HL.SW.v1.0.G016880, HL.SW.v1.0.G017168, HL.SW.v1.0.G017652, HL.SW.v1.0.G017819, HL.SW.v1.0.G017974, HL.SW.v1.0.G018109, HL.SW.v1.0.G018124, HL.SW.v1.0.G018200, HL.SW.v1.0.G018205, HL.SW.v1.0.G018277, HL.SW.v1.0.G018500, HL.SW.v1.0.G018618,
HL.SW.v1.0.G019279, HL.SW.v1.0.G019309, HL.SW.v1.0.G019331, HL.SW.v1.0.G019494, HL.SW.v1.0.G019659, HL.SW.v1.0.G019785, HL.SW.v1.0.G019838, HL.SW.v1.0.G020143, HL.SW.v1.0.G020319, HL.SW.v1.0.G020374, HL.SW.v1.0.G020433, HL.SW.v1.0.G020568, HL.SW.v1.0.G020789, HL.SW.v1.0.G020790, HL.SW.v1.0.G021140, HL.SW.v1.0.G021141, HL.SW.v1.0.G021158, HL.SW.v1.0.G021172, HL.SW.v1.0.G021297, HL.SW.v1.0.G021642, HL.SW.v1.0.G021720, HL.SW.v1.0.G022416, HL.SW.v1.0.G022544, HL.SW.v1.0.G023044, HL.SW.v1.0.G023604,
HL.SW.v1.0.G023937, HL.SW.v1.0.G023938, HL.SW.v1.0.G024256, HL.SW.v1.0.G024262, HL.SW.v1.0.G024283, HL.SW.v1.0.G024459, HL.SW.v1.0.G024991, HL.SW.v1.0.G025133, HL.SW.v1.0.G025689, HL.SW.v1.0.G025690, HL.SW.v1.0.G025796, HL.SW.v1.0.G025879, HL.SW.v1.0.G025954, HL.SW.v1.0.G025978, HL.SW.v1.0.G026030, HL.SW.v1.0.G026184, HL.SW.v1.0.G026311, HL.SW.v1.0.G026336, HL.SW.v1.0.G026584, HL.SW.v1.0.G026687, HL.SW.v1.0.G026802, HL.SW.v1.0.G026880, HL.SW.v1.0.G027207, HL.SW.v1.0.G027428, HL.SW.v1.0.G027443,
HL.SW.v1.0.G027470, HL.SW.v1.0.G027476, HL.SW.v1.0.G027564, HL.SW.v1.0.G027566, HL.SW.v1.0.G027825, HL.SW.v1.0.G027831, HL.SW.v1.0.G027842, HL.SW.v1.0.G027875, HL.SW.v1.0.G028046, HL.SW.v1.0.G028137, HL.SW.v1.0.G028272, HL.SW.v1.0.G028668, HL.SW.v1.0.G028972, HL.SW.v1.0.G029048, HL.SW.v1.0.G029209, HL.SW.v1.0.G029306, HL.SW.v1.0.G029400, HL.SW.v1.0.G029888, HL.SW.v1.0.G030526, HL.SW.v1.0.G030729, HL.SW.v1.0.G030885, HL.SW.v1.0.G031181, HL.SW.v1.0.G031275, HL.SW.v1.0.G031279, HL.SW.v1.0.G031399,
HL.SW.v1.0.G031403, HL.SW.v1.0.G031427, HL.SW.v1.0.G031833, HL.SW.v1.0.G032612, HL.SW.v1.0.G032687, HL.SW.v1.0.G032688, HL.SW.v1.0.G033057, HL.SW.v1.0.G033212, HL.SW.v1.0.G033238, HL.SW.v1.0.G033916, HL.SW.v1.0.G033982, HL.SW.v1.0.G034014, HL.SW.v1.0.G034459, HL.SW.v1.0.G034503, HL.SW.v1.0.G034665, HL.SW.v1.0.G034698, HL.SW.v1.0.G034761, HL.SW.v1.0.G034784, HL.SW.v1.0.G034796, HL.SW.v1.0.G034966, HL.SW.v1.0.G035295, HL.SW.v1.0.G035577, HL.SW.v1.0.G035596, HL.SW.v1.0.G035598, HL.SW.v1.0.G035685,
HL.SW.v1.0.G035980, HL.SW.v1.0.G036058, HL.SW.v1.0.G036133, HL.SW.v1.0.G036474, HL.SW.v1.0.G036494, HL.SW.v1.0.G036588, HL.SW.v1.0.G036589, HL.SW.v1.0.G036657, HL.SW.v1.0.G036752, HL.SW.v1.0.G036971, HL.SW.v1.0.G037061, HL.SW.v1.0.G037260, HL.SW.v1.0.G037490, HL.SW.v1.0.G038397, HL.SW.v1.0.G038504, HL.SW.v1.0.G038618, HL.SW.v1.0.G038620, HL.SW.v1.0.G039239, HL.SW.v1.0.G039465, HL.SW.v1.0.G039503, HL.SW.v1.0.G039522, HL.SW.v1.0.G039524, HL.SW.v1.0.G039749, HL.SW.v1.0.G040262, HL.SW.v1.0.G040376,
HL.SW.v1.0.G040504, HL.SW.v1.0.G040549, HL.SW.v1.0.G040553, HL.SW.v1.0.G040558, HL.SW.v1.0.G041047, HL.SW.v1.0.G041057, HL.SW.v1.0.G041117, HL.SW.v1.0.G041353, HL.SW.v1.0.G041404, HL.SW.v1.0.G041462, HL.SW.v1.0.G041616, HL.SW.v1.0.G041663, HL.SW.v1.0.G041850, HL.SW.v1.0.G042547, HL.SW.v1.0.G042985, HL.SW.v1.0.G042987, HL.SW.v1.0.G043142, HL.SW.v1.0.G043182, HL.SW.v1.0.G043266, HL.SW.v1.0.G043307, HL.SW.v1.0.G043388, HL.SW.v1.0.G043472, HL.SW.v1.0.G043575, HL.SW.v1.0.G043588, HL.SW.v1.0.G043681,
HL.SW.v1.0.G043746, HL.SW.v1.0.G043847, HL.SW.v1.0.G044048, HL.SW.v1.0.G044097, HL.SW.v1.0.G044379, HL.SW.v1.0.G044382, HL.SW.v1.0.G044565, HL.SW.v1.0.G044625, HL.SW.v1.0.G044686, HL.SW.v1.0.G044753, HL.SW.v1.0.G044771, HL.SW.v1.0.G044993, HL.SW.v1.0.G045006, HL.SW.v1.0.G045343, HL.SW.v1.0.G045556, HL.SW.v1.0.G045604, HL.SW.v1.0.G045899, HL.SW.v1.0.G045946, HL.SW.v1.0.G046077, HL.SW.v1.0.G046361, HL.SW.v1.0.G046412, HL.SW.v1.0.G046610
